# Fatty acid biosynthesis - Paludibaculum fermentans
KEGG pathway pfer00061
Organism: Paludibaculum fermentans (Prokaryotes > Bacteria > Acidobacteriota > Paludibaculum)
The steps and any description are KEGG's general ones. This genome's genes are matched to them by orthology.
Class: Metabolism > Lipid metabolism

## Fatty acid biosynthesis, elongation (module M00083, complete in this genome)
Step 1: Acetyl-[acyl-carrier protein] + Malonyl-[acyl-carrier protein] => Acetoacetyl-[acp]. Acetyl-[acyl-carrier protein] + Malonyl-[acyl-carrier protein] <=> Acetoacetyl-[acp] + CO2 + Acyl-carrier protein (R04355, EC 2.3.1.179). Catalysed by 3-oxoacyl-[acyl-carrier-protein] synthase II: fabF (IRI77_35995).
Step 2: Acetoacetyl-[acp] <=> (3R)-3-Hydroxybutanoyl-[acyl-carrier protein]. (3R)-3-Hydroxybutanoyl-[acyl-carrier protein] + NADP+ <=> Acetoacetyl-[acp] + NADPH + H+ (R04533, EC 1.1.1.100). Catalysed by 3-oxoacyl-[acyl-carrier protein] reductase: fabG (IRI77_04885), IRI77_07670, IRI77_12025, IRI77_17840, IRI77_18430, IRI77_21890, IRI77_29275, IRI77_29960.
Step 3: (3R)-3-Hydroxybutanoyl-[acyl-carrier protein] <=> But-2-enoyl-[acyl-carrier protein]. (3R)-3-Hydroxybutanoyl-[acyl-carrier protein] <=> But-2-enoyl-[acyl-carrier protein] + H2O (R04428, EC 4.2.1.59). Catalysed by 3-hydroxyacyl-[acyl-carrier-protein] dehydratase: fabZ (IRI77_24645).
Step 4: But-2-enoyl-[acyl-carrier protein] <=> Butyryl-[acp]. Butyryl-[acp] + NAD+ <=> But-2-enoyl-[acyl-carrier protein] + NADH + H+ (R04429, EC 1.3.1.9). Catalysed by enoyl-[acyl-carrier protein] reductase I: IRI77_19110. Alternatively: Butyryl-[acp] + NADP+ <=> But-2-enoyl-[acyl-carrier protein] + NADPH + H+ (R04430, EC 1.3.1.10). Catalysed by enoyl-[acyl-carrier protein] reductase I: IRI77_19110.
Step 5: Butyryl-[acp] + Malonyl-[acyl-carrier protein] => 3-Oxohexanoyl-[acp]. Butyryl-[acp] + Malonyl-[acyl-carrier protein] <=> 3-Oxohexanoyl-[acp] + CO2 + Acyl-carrier protein (R04952, EC 2.3.1.179). Catalysed by 3-oxoacyl-[acyl-carrier-protein] synthase II: fabF.
Step 6: 3-Oxohexanoyl-[acp] <=> (3R)-3-Hydroxyhexanoyl-[acyl-carrier protein]. (3R)-3-Hydroxyhexanoyl-[acyl-carrier protein] + NADP+ <=> 3-Oxohexanoyl-[acp] + NADPH + H+ (R04953, EC 1.1.1.100). Catalysed by 3-oxoacyl-[acyl-carrier protein] reductase: fabG, IRI77_07670, IRI77_12025, IRI77_17840, IRI77_18430, IRI77_21890, IRI77_29275, IRI77_29960.
Step 7: (3R)-3-Hydroxyhexanoyl-[acyl-carrier protein] <=> trans-Hex-2-enoyl-[acp]. (3R)-3-Hydroxyhexanoyl-[acyl-carrier protein] <=> trans-Hex-2-enoyl-[acp] + H2O (R04954, EC 4.2.1.59). Catalysed by 3-hydroxyacyl-[acyl-carrier-protein] dehydratase: fabZ.
Step 8: trans-Hex-2-enoyl-[acp] <=> Hexanoyl-[acp]. Hexanoyl-[acp] + NAD+ <=> trans-Hex-2-enoyl-[acp] + NADH + H+ (R04955, EC 1.3.1.9). Catalysed by enoyl-[acyl-carrier protein] reductase I: IRI77_19110. Alternatively: Hexanoyl-[acp] + NADP+ <=> trans-Hex-2-enoyl-[acp] + NADPH + H+ (R04956, EC 1.3.1.10). Catalysed by enoyl-[acyl-carrier protein] reductase I: IRI77_19110.
Step 9: Hexanoyl-[acp] + Malonyl-[acyl-carrier protein] => 3-Oxooctanoyl-[acp]. Hexanoyl-[acp] + Malonyl-[acyl-carrier protein] <=> 3-Oxooctanoyl-[acp] + CO2 + Acyl-carrier protein (R04957, EC 2.3.1.179). Catalysed by 3-oxoacyl-[acyl-carrier-protein] synthase II: fabF.
Step 10: 3-Oxooctanoyl-[acp] <=> (3R)-3-Hydroxyoctanoyl-[acyl-carrier protein]. (3R)-3-Hydroxyoctanoyl-[acyl-carrier protein] + NADP+ <=> 3-Oxooctanoyl-[acp] + NADPH + H+ (R04536, EC 1.1.1.100). Catalysed by 3-oxoacyl-[acyl-carrier protein] reductase: fabG, IRI77_07670, IRI77_12025, IRI77_17840, IRI77_18430, IRI77_21890, IRI77_29275, IRI77_29960.
Step 11: (3R)-3-Hydroxyoctanoyl-[acyl-carrier protein] <=> trans-Oct-2-enoyl-[acp]. (3R)-3-Hydroxyoctanoyl-[acyl-carrier protein] <=> trans-Oct-2-enoyl-[acp] + H2O (R04537, EC 4.2.1.59). Catalysed by 3-hydroxyacyl-[acyl-carrier-protein] dehydratase: fabZ.
Step 12: trans-Oct-2-enoyl-[acp] <=> Octanoyl-[acp]. Octanoyl-[acp] + NAD+ <=> trans-Oct-2-enoyl-[acp] + NADH + H+ (R04958, EC 1.3.1.9). Catalysed by enoyl-[acyl-carrier protein] reductase I: IRI77_19110. Alternatively: Octanoyl-[acp] + NADP+ <=> trans-Oct-2-enoyl-[acp] + NADPH + H+ (R04959, EC 1.3.1.10). Catalysed by enoyl-[acyl-carrier protein] reductase I: IRI77_19110.
Step 13: Octanoyl-[acp] + Malonyl-[acyl-carrier protein] => 3-Oxodecanoyl-[acp]. Octanoyl-[acp] + Malonyl-[acyl-carrier protein] <=> 3-Oxodecanoyl-[acp] + CO2 + Acyl-carrier protein (R04960, EC 2.3.1.179). Catalysed by 3-oxoacyl-[acyl-carrier-protein] synthase II: fabF.
Step 14: 3-Oxodecanoyl-[acp] <=> (3R)-3-Hydroxydecanoyl-[acyl-carrier protein]. (3R)-3-Hydroxydecanoyl-[acyl-carrier protein] + NADP+ <=> 3-Oxodecanoyl-[acp] + NADPH (R04534, EC 1.1.1.100). Catalysed by 3-oxoacyl-[acyl-carrier protein] reductase: fabG, IRI77_07670, IRI77_12025, IRI77_17840, IRI77_18430, IRI77_21890, IRI77_29275, IRI77_29960.
Step 15: (3R)-3-Hydroxydecanoyl-[acyl-carrier protein] <=> trans-Dec-2-enoyl-[acp]. (3R)-3-Hydroxydecanoyl-[acyl-carrier protein] <=> trans-Dec-2-enoyl-[acp] + H2O (R04535, EC 4.2.1.59). Catalysed by 3-hydroxyacyl-[acyl-carrier-protein] dehydratase: fabZ.
Step 16: trans-Dec-2-enoyl-[acp] <=> Decanoyl-[acp]. Decanoyl-[acp] + NAD+ <=> trans-Dec-2-enoyl-[acp] + NADH + H+ (R04961, EC 1.3.1.9). Catalysed by enoyl-[acyl-carrier protein] reductase I: IRI77_19110. Alternatively: Decanoyl-[acp] + NADP+ <=> trans-Dec-2-enoyl-[acp] + NADPH + H+ (R04962, EC 1.3.1.10). Catalysed by enoyl-[acyl-carrier protein] reductase I: IRI77_19110.
Step 17: Decanoyl-[acp] + Malonyl-[acyl-carrier protein] => 3-Oxododecanoyl-[acp]. Decanoyl-[acp] + Malonyl-[acyl-carrier protein] <=> 3-Oxododecanoyl-[acp] + CO2 + Acyl-carrier protein (R04963, EC 2.3.1.179). Catalysed by 3-oxoacyl-[acyl-carrier-protein] synthase II: fabF.
Step 18: 3-Oxododecanoyl-[acp] <=> (3R)-3-Hydroxydodecanoyl-[acyl-carrier protein]. (3R)-3-Hydroxydodecanoyl-[acyl-carrier protein] + NADP+ <=> 3-Oxododecanoyl-[acp] + NADPH + H+ (R04964, EC 1.1.1.100). Catalysed by 3-oxoacyl-[acyl-carrier protein] reductase: fabG, IRI77_07670, IRI77_12025, IRI77_17840, IRI77_18430, IRI77_21890, IRI77_29275, IRI77_29960.
Step 19: (3R)-3-Hydroxydodecanoyl-[acyl-carrier protein] <=> trans-Dodec-2-enoyl-[acp]. (3R)-3-Hydroxydodecanoyl-[acyl-carrier protein] <=> trans-Dodec-2-enoyl-[acp] + H2O (R04965, EC 4.2.1.59). Catalysed by 3-hydroxyacyl-[acyl-carrier-protein] dehydratase: fabZ.
Step 20: trans-Dodec-2-enoyl-[acp] <=> Dodecanoyl-[acyl-carrier protein]. Dodecanoyl-[acyl-carrier protein] + NAD+ <=> trans-Dodec-2-enoyl-[acp] + NADH + H+ (R04724, EC 1.3.1.9). Catalysed by enoyl-[acyl-carrier protein] reductase I: IRI77_19110. Alternatively: Dodecanoyl-[acyl-carrier protein] + NADP+ <=> trans-Dodec-2-enoyl-[acp] + NADPH + H+ (R04725, EC 1.3.1.10). Catalysed by enoyl-[acyl-carrier protein] reductase I: IRI77_19110.
Step 21: Dodecanoyl-[acyl-carrier protein] + Malonyl-[acyl-carrier protein] => 3-Oxotetradecanoyl-[acp]. Dodecanoyl-[acyl-carrier protein] + Malonyl-[acyl-carrier protein] <=> 3-Oxotetradecanoyl-[acp] + CO2 + Acyl-carrier protein (R04726, EC 2.3.1.179). Catalysed by 3-oxoacyl-[acyl-carrier-protein] synthase II: fabF.
Step 22: 3-Oxotetradecanoyl-[acp] <=> (3R)-3-Hydroxytetradecanoyl-[acyl-carrier protein]. (3R)-3-Hydroxytetradecanoyl-[acyl-carrier protein] + NADP+ <=> 3-Oxotetradecanoyl-[acp] + NADPH + H+ (R04566, EC 1.1.1.100). Catalysed by 3-oxoacyl-[acyl-carrier protein] reductase: fabG, IRI77_07670, IRI77_12025, IRI77_17840, IRI77_18430, IRI77_21890, IRI77_29275, IRI77_29960.
Step 23: (3R)-3-Hydroxytetradecanoyl-[acyl-carrier protein] <=> trans-Tetradec-2-enoyl-[acp]. (3R)-3-Hydroxytetradecanoyl-[acyl-carrier protein] <=> trans-Tetradec-2-enoyl-[acp] + H2O (R04568, EC 4.2.1.59). Catalysed by 3-hydroxyacyl-[acyl-carrier-protein] dehydratase: fabZ.
Step 24: trans-Tetradec-2-enoyl-[acp] <=> Tetradecanoyl-[acp]. Tetradecanoyl-[acp] + NAD+ <=> trans-Tetradec-2-enoyl-[acp] + NADH + H+ (R04966, EC 1.3.1.9). Catalysed by enoyl-[acyl-carrier protein] reductase I: IRI77_19110. Alternatively: Tetradecanoyl-[acp] + NADP+ <=> trans-Tetradec-2-enoyl-[acp] + NADPH + H+ (R04967, EC 1.3.1.10). Catalysed by enoyl-[acyl-carrier protein] reductase I: IRI77_19110.
Step 25: Tetradecanoyl-[acp] + Malonyl-[acyl-carrier protein] => 3-Oxohexadecanoyl-[acp]. Tetradecanoyl-[acp] + Malonyl-[acyl-carrier protein] <=> 3-Oxohexadecanoyl-[acp] + CO2 + Acyl-carrier protein (R04968, EC 2.3.1.179). Catalysed by 3-oxoacyl-[acyl-carrier-protein] synthase II: fabF.
Step 26: 3-Oxohexadecanoyl-[acp] <=> (3R)-3-Hydroxypalmitoyl-[acyl-carrier protein]. (3R)-3-Hydroxypalmitoyl-[acyl-carrier protein] + NADP+ <=> 3-Oxohexadecanoyl-[acp] + NADPH + H+ (R04543, EC 1.1.1.100). Catalysed by 3-oxoacyl-[acyl-carrier protein] reductase: fabG, IRI77_07670, IRI77_12025, IRI77_17840, IRI77_18430, IRI77_21890, IRI77_29275, IRI77_29960.
Step 27: (3R)-3-Hydroxypalmitoyl-[acyl-carrier protein] <=> trans-Hexadec-2-enoyl-[acp]. (3R)-3-Hydroxypalmitoyl-[acyl-carrier protein] <=> trans-Hexadec-2-enoyl-[acp] + H2O (R04544, EC 4.2.1.59). Catalysed by 3-hydroxyacyl-[acyl-carrier-protein] dehydratase: fabZ.
Step 28: trans-Hexadec-2-enoyl-[acp] <=> Hexadecanoyl-[acp]. Hexadecanoyl-[acp] + NAD+ <=> trans-Hexadec-2-enoyl-[acp] + NADH + H+ (R04969, EC 1.3.1.9). Catalysed by enoyl-[acyl-carrier protein] reductase I: IRI77_19110. Alternatively: Hexadecanoyl-[acp] + NADP+ <=> trans-Hexadec-2-enoyl-[acp] + NADPH + H+ (R04970, EC 1.3.1.10). Catalysed by enoyl-[acyl-carrier protein] reductase I: IRI77_19110.

## Fatty acid biosynthesis, initiation (module M00082, complete in this genome)
Step 1: Acetyl-CoA <=> Malonyl-CoA. ATP + Acetyl-CoA + HCO3- <=> ADP + Orthophosphate + Malonyl-CoA (R00742, EC 6.4.1.2). Catalysed by acetyl-CoA carboxylase, biotin carboxylase subunit: accC (IRI77_01015); acetyl-CoA carboxylase carboxyl transferase subunit alpha: IRI77_23730; acetyl-CoA carboxylase carboxyl transferase subunit beta: IRI77_30195; acetyl-CoA carboxylase biotin carboxyl carrier protein: accB (IRI77_01020).
Step 2: Malonyl-CoA => Malonyl-[acyl-carrier protein]. Malonyl-CoA + Acyl-carrier protein <=> CoA + Malonyl-[acyl-carrier protein] (R01626, EC 2.3.1.39). Catalysed by [acyl-carrier-protein] S-malonyltransferase: fabD (IRI77_13005).
Step 3: From the substrate of step 1: Acetyl-CoA => Acetyl-[acyl-carrier protein]. Reaction R01624. No gene is listed for this step.
Step 4: Acetyl-[acyl-carrier protein] + Malonyl-[acyl-carrier protein] => Acetoacetyl-[acp]. Reaction R04355 (fabF), as in step 1 of module M00083.
  Alternative to steps 3-4: Acetyl-CoA + Malonyl-[acyl-carrier protein] => Acetoacetyl-[acp]. Acetyl-CoA + Malonyl-[acyl-carrier protein] <=> Acetoacetyl-[acp] + CoA + CO2 (R10707, EC 2.3.1.180). Catalysed by 3-oxoacyl-[acyl-carrier-protein] synthase III: IRI77_17455, IRI77_20190, IRI77_25020.

## Further reactions
  Hexadecanoic acid => Palmitoyl-CoA. ATP + Hexadecanoic acid + CoA <=> AMP + Palmitoyl-CoA + Diphosphate (R01280, EC 6.2.1.3). Catalysed by long-chain-fatty-acid---CoA ligase: IRI77_37710, IRI77_17950, IRI77_23880.
  Acyl-[acyl-carrier protein] + Malonyl-[acyl-carrier protein] => 3-Oxoacyl-[acyl-carrier protein]. Acyl-[acyl-carrier protein] + Malonyl-[acyl-carrier protein] <=> 3-Oxoacyl-[acyl-carrier protein] + CO2 + Acyl-carrier protein (R02768, EC 2.3.1.179). Catalysed by 3-oxoacyl-[acyl-carrier-protein] synthase II: fabF.
  3-Oxoacyl-[acyl-carrier protein] <=> (3R)-3-Hydroxyacyl-[acyl-carrier protein]. (3R)-3-Hydroxyacyl-[acyl-carrier protein] + NADP+ <=> 3-Oxoacyl-[acyl-carrier protein] + NADPH + H+ (R02767, EC 1.1.1.100). Catalysed by 3-oxoacyl-[acyl-carrier protein] reductase: fabG, IRI77_07670, IRI77_12025, IRI77_17840, IRI77_18430, IRI77_21890, IRI77_29275, IRI77_29960.
  (3R)-3-Hydroxyacyl-[acyl-carrier protein] <=> trans-2,3-Dehydroacyl-[acyl-carrier protein]. (3R)-3-Hydroxyacyl-[acyl-carrier protein] <=> trans-2,3-Dehydroacyl-[acyl-carrier protein] + H2O (R10208, EC 4.2.1.59). Catalysed by 3-hydroxyacyl-[acyl-carrier-protein] dehydratase: fabZ.
  trans-2,3-Dehydroacyl-[acyl-carrier protein] <=> Acyl-[acyl-carrier protein]. Acyl-[acyl-carrier protein] + NAD+ <=> trans-2,3-Dehydroacyl-[acyl-carrier protein] + NADH + H+ (R01403, EC 1.3.1.9). Catalysed by enoyl-[acyl-carrier protein] reductase I: IRI77_19110.
  trans-2,3-Dehydroacyl-[acyl-carrier protein] <=> Acyl-[acyl-carrier protein]. Acyl-[acyl-carrier protein] + NADP+ <=> trans-2,3-Dehydroacyl-[acyl-carrier protein] + NADPH + H+ (R01404, EC 1.3.1.10). Catalysed by enoyl-[acyl-carrier protein] reductase I: IRI77_19110.
  Hexadecanoyl-[acp] + Malonyl-[acyl-carrier protein] => 3-Oxostearoyl-[acp]. Hexadecanoyl-[acp] + Malonyl-[acyl-carrier protein] <=> 3-Oxostearoyl-[acp] + Acyl-carrier protein + CO2 (R07762, EC 2.3.1.179). Catalysed by 3-oxoacyl-[acyl-carrier-protein] synthase II: fabF.
  3-Oxostearoyl-[acp] <=> (3R)-3-Hydroxyoctadecanoyl-[acyl-carrier protein]. 3-Oxostearoyl-[acp] + NADPH + H+ <=> (3R)-3-Hydroxyoctadecanoyl-[acyl-carrier protein] + NADP+ (R07763, EC 1.1.1.100). Catalysed by 3-oxoacyl-[acyl-carrier protein] reductase: fabG, IRI77_07670, IRI77_12025, IRI77_17840, IRI77_18430, IRI77_21890, IRI77_29275, IRI77_29960.
  (3R)-3-Hydroxyoctadecanoyl-[acyl-carrier protein] <=> (2E)-Octadecenoyl-[acp]. (3R)-3-Hydroxyoctadecanoyl-[acyl-carrier protein] <=> (2E)-Octadecenoyl-[acp] + H2O (R07764, EC 2.3.1.-, 4.2.1.-). Catalysed by 3-hydroxyacyl-[acyl-carrier-protein] dehydratase: fabZ.
  (2E)-Octadecenoyl-[acp] <=> Octadecanoyl-[acyl-carrier protein]. (2E)-Octadecenoyl-[acp] + NADH + H+ <=> Octadecanoyl-[acyl-carrier protein] + NAD+ (R07765, EC 1.3.1.9). Catalysed by enoyl-[acyl-carrier protein] reductase I: IRI77_19110.
  Long-chain fatty acid => Long-chain acyl-CoA. ATP + Long-chain fatty acid + CoA <=> AMP + Diphosphate + Long-chain acyl-CoA (R00390, EC 6.2.1.3). Catalysed by long-chain-fatty-acid---CoA ligase: IRI77_37710, IRI77_17950, IRI77_23880.

## Other genes on the map
  acpP (IRI77_35990): acyl carrier protein [K02078]
  IRI77_37845: acyl carrier protein [K02078]
  IRI77_21975: acyl carrier protein [K02078]

## Modules complete in this genome
  beta-Oxidation, acyl-CoA synthesis (M00086)
  Fatty acid biosynthesis, initiation (M00082)
  Fatty acid biosynthesis, elongation (M00083)
